One subsystem of EMBL GEMs Chitinilyticum aquatile DSM 21506, a genome-scale metabolic model of Chitinilyticum aquatile DSM 21506: 10 reactions and 12 genes.
The model file names no subsystems; reactions are grouped by the subsystem or pathway that their identifiers have in BiGG, VMH, KEGG or MetaCyc, so a group may be only a fragment of its pathway.

reaction | equation | compartment | EC | gene rule | PMID
Phosphoribosylpyrophosphate synthetase | ATP + Alpha-D-Ribose 5-phosphate <-> AMP + H+ + 5-Phospho-alpha-D-ribose 1-diphosphate | cytosol | 2.7.6.1 | WP_028453626.1 | -
ATP phosphoribosyltransferase | ATP + 5-Phospho-alpha-D-ribose 1-diphosphate -> Diphosphate + 1-(5-Phosphoribosyl)-ATP | cytosol | 2.4.2.17 | WP_028452590.1 | -
Phosphoribosyl-ATP pyrophosphatase | H2O + 1-(5-Phosphoribosyl)-ATP -> H+ + Diphosphate + 1-(5-Phosphoribosyl)-AMP | cytosol | 3.6.1.31 | WP_028452567.1 | -
Phosphoribosyl-AMP cyclohydrolase | H2O + 1-(5-Phosphoribosyl)-AMP -> 1-(5-Phosphoribosyl)-5-[(5-phosphoribosylamino)methylideneamino]imidazole-4-carboxamide | cytosol | 3.5.4.19 | WP_034640696.1 | -
1-(5-phosphoribosyl)-5-[(5-phosphoribosylamino)methylideneamino)imidazole-4-carboxamide isomerase | 1-(5-Phosphoribosyl)-5-[(5-phosphoribosylamino)methylideneamino]imidazole-4-carboxamide <-> 5-[(5-phospho-1-deoxyribulos-1-ylamino)methylideneamino]-1-(5-phosphoribosyl)imidazole-4-carboxamide | cytosol | 5.3.1.16 | WP_028452571.1 | -
Imidazole-glycerol-3-phosphate synthase | L-Glutamine + 5-[(5-phospho-1-deoxyribulos-1-ylamino)methylideneamino]-1-(5-phosphoribosyl)imidazole-4-carboxamide -> 5-Amino-1-(5-Phospho-D-ribosyl)imidazole-4-carboxamide + D-erythro-1-(Imidazol-4-yl)glycerol 3-phosphate + L-Glutamate + H+ | cytosol | 4.1.3.- | WP_028452570.1 and WP_028452573.1 | -
Imidazoleglycerol-phosphate dehydratase | D-erythro-1-(Imidazol-4-yl)glycerol 3-phosphate -> H2O + 3-(Imidazol-4-yl)-2-oxopropyl phosphate | cytosol | 4.2.1.19 | WP_028452574.1 | -
Histidinol-phosphate transaminase | L-Glutamate + 3-(Imidazol-4-yl)-2-oxopropyl phosphate -> 2-Oxoglutarate + L-Histidinol phosphate | cytosol | 2.6.1.9 | WP_028453669.1 | -
Histidinol-phosphatase | H2O + L-Histidinol phosphate -> L-Histidinol + Phosphate | cytosol | 3.1.3.15 | WP_028452877.1 or WP_028453513.1 | -
Histidinol dehydrogenase | H2O + L-Histidinol + 2 NAD+ -> 3 H+ + L-Histidine + 2 NADH | cytosol | 1.1.1.23 | WP_028452588.1 | -

Subsystem: Histidine metabolism